# OMERI02G25780 targets (part 2 of 5)

Organism: Oryza meridionalis
Source: PlantRegMap
Method: promoter scan with the factor's binding motif, no further support

Genes with the motif in their promoter, continued:
OMERI02G16270, OMERI02G16330, OMERI02G16350, OMERI02G16370, OMERI02G16450, OMERI02G16470, OMERI02G16490, OMERI02G16500, OMERI02G16570, OMERI02G16610, OMERI02G16710, OMERI02G16750, OMERI02G16790, OMERI02G16840, OMERI02G16850, OMERI02G16880, OMERI02G16910, OMERI02G16920, OMERI02G16930, OMERI02G16950, OMERI02G16990, OMERI02G17030, OMERI02G17080, OMERI02G17110, OMERI02G17210,
OMERI02G17260, OMERI02G17290, OMERI02G17300, OMERI02G17320, OMERI02G17370, OMERI02G17430, OMERI02G17440, OMERI02G17450, OMERI02G17460, OMERI02G17500, OMERI02G17510, OMERI02G17590, OMERI02G17600, OMERI02G17610, OMERI02G17650, OMERI02G17680, OMERI02G17700, OMERI02G17710, OMERI02G17720, OMERI02G17730, OMERI02G17820, OMERI02G17830, OMERI02G17870, OMERI02G17940, OMERI02G17970,
OMERI02G17980, OMERI02G18040, OMERI02G18100, OMERI02G18140, OMERI02G18150, OMERI02G18180, OMERI02G18210, OMERI02G18220, OMERI02G18260, OMERI02G18400, OMERI02G18440, OMERI02G18460, OMERI02G18470, OMERI02G18480, OMERI02G18500, OMERI02G18520, OMERI02G18550, OMERI02G18570, OMERI02G18600, OMERI02G18620, OMERI02G18640, OMERI02G18660, OMERI02G18680, OMERI02G18770, OMERI02G18800,
OMERI02G18840, OMERI02G18850, OMERI02G18900, OMERI02G18930, OMERI02G18940, OMERI02G18990, OMERI02G19010, OMERI02G19030, OMERI02G19040, OMERI02G19050, OMERI02G19070, OMERI02G19100, OMERI02G19110, OMERI02G19120, OMERI02G19170, OMERI02G19190, OMERI02G19250, OMERI02G19260, OMERI02G19280, OMERI02G19310, OMERI02G19350, OMERI02G19380, OMERI02G19390, OMERI02G19420, OMERI02G19450,
OMERI02G19490, OMERI02G19500, OMERI02G19510, OMERI02G19520, OMERI02G19570, OMERI02G19660, OMERI02G19670, OMERI02G19710, OMERI02G19730, OMERI02G19750, OMERI02G19770, OMERI02G19780, OMERI02G19810, OMERI02G19830, OMERI02G19850, OMERI02G19890, OMERI02G19920, OMERI02G19940, OMERI02G19960, OMERI02G19970, OMERI02G19980, OMERI02G20010, OMERI02G20020, OMERI02G20080, OMERI02G20120,
OMERI02G20130, OMERI02G20140, OMERI02G20150, OMERI02G20220, OMERI02G20260, OMERI02G20280, OMERI02G20330, OMERI02G20340, OMERI02G20360, OMERI02G20390, OMERI02G20400, OMERI02G20430, OMERI02G20440, OMERI02G20470, OMERI02G20480, OMERI02G20490, OMERI02G20500, OMERI02G20520, OMERI02G20550, OMERI02G20590, OMERI02G20620, OMERI02G20640, OMERI02G20650, OMERI02G20660, OMERI02G20670,
OMERI02G20680, OMERI02G20690, OMERI02G20710, OMERI02G20730, OMERI02G20740, OMERI02G20750, OMERI02G20770, OMERI02G20780, OMERI02G20800, OMERI02G20810, OMERI02G20840, OMERI02G20910, OMERI02G20930, OMERI02G20970, OMERI02G21010, OMERI02G21020, OMERI02G21060, OMERI02G21070, OMERI02G21080, OMERI02G21100, OMERI02G21160, OMERI02G21210, OMERI02G21230, OMERI02G21260, OMERI02G21290,
OMERI02G21360, OMERI02G21370, OMERI02G21380, OMERI02G21460, OMERI02G21480, OMERI02G21490, OMERI02G21540, OMERI02G21560, OMERI02G21700, OMERI02G21750, OMERI02G21760, OMERI02G21780, OMERI02G21890, OMERI02G21940, OMERI02G21980, OMERI02G21990, OMERI02G22000, OMERI02G22010, OMERI02G22020, OMERI02G22040, OMERI02G22110, OMERI02G22190, OMERI02G22210, OMERI02G22220, OMERI02G22240,
OMERI02G22250, OMERI02G22260, OMERI02G22270, OMERI02G22280, OMERI02G22290, OMERI02G22300, OMERI02G22320, OMERI02G22350, OMERI02G22400, OMERI02G22420, OMERI02G22460, OMERI02G22470, OMERI02G22480, OMERI02G22490, OMERI02G22520, OMERI02G22540, OMERI02G22580, OMERI02G22680, OMERI02G22720, OMERI02G22730, OMERI02G22740, OMERI02G22790, OMERI02G22810, OMERI02G22860, OMERI02G22870,
OMERI02G22890, OMERI02G22910, OMERI02G22920, OMERI02G22950, OMERI02G22970, OMERI02G22980, OMERI02G23000, OMERI02G23090, OMERI02G23110, OMERI02G23130, OMERI02G23150, OMERI02G23180, OMERI02G23190, OMERI02G23200, OMERI02G23220, OMERI02G23330, OMERI02G23390, OMERI02G23400, OMERI02G23420, OMERI02G23440, OMERI02G23450, OMERI02G23530, OMERI02G23550, OMERI02G23570, OMERI02G23650,
OMERI02G23690, OMERI02G23710, OMERI02G23720, OMERI02G23740, OMERI02G23760, OMERI02G23830, OMERI02G23840, OMERI02G23870, OMERI02G23880, OMERI02G23930, OMERI02G23940, OMERI02G23950, OMERI02G23990, OMERI02G24010, OMERI02G24060, OMERI02G24070, OMERI02G24110, OMERI02G24170, OMERI02G24210, OMERI02G24230, OMERI02G24300, OMERI02G24310, OMERI02G24320, OMERI02G24360, OMERI02G24400,
OMERI02G24450, OMERI02G24470, OMERI02G24610, OMERI02G24620, OMERI02G24630, OMERI02G24690, OMERI02G24710, OMERI02G24740, OMERI02G24760, OMERI02G24770, OMERI02G24800, OMERI02G24810, OMERI02G24850, OMERI02G24920, OMERI02G24960, OMERI02G25000, OMERI02G25020, OMERI02G25050, OMERI02G25210, OMERI02G25230, OMERI02G25260, OMERI02G25310, OMERI02G25340, OMERI02G25350, OMERI02G25390,
OMERI02G25410, OMERI02G25420, OMERI02G25430, OMERI02G25440, OMERI02G25450, OMERI02G25510, OMERI02G25530, OMERI02G25560, OMERI02G25580, OMERI02G25590, OMERI02G25620, OMERI02G25660, OMERI02G25750, OMERI02G25760, OMERI02G25790, OMERI02G25840, OMERI02G25860, OMERI02G25880, OMERI02G25890, OMERI02G25900, OMERI02G25930, OMERI02G25960, OMERI02G26010, OMERI02G26060, OMERI02G26090,
OMERI02G26120, OMERI02G26130, OMERI02G26180, OMERI02G26190, OMERI02G26200, OMERI02G26230, OMERI02G26240, OMERI02G26260, OMERI02G26290, OMERI02G26310, OMERI02G26350, OMERI02G26360, OMERI02G26380, OMERI02G26390, OMERI02G26400, OMERI02G26410, OMERI02G26450, OMERI02G26500, OMERI02G26540, OMERI02G26560, OMERI02G26580, OMERI02G26590, OMERI02G26600, OMERI02G26630, OMERI02G26660,
OMERI02G26670, OMERI02G26690, OMERI02G26760, OMERI02G26770, OMERI02G26870, OMERI02G26880, OMERI02G26920, OMERI02G26960, OMERI02G26970, OMERI02G27060, OMERI02G27080, OMERI02G27140, OMERI02G27160, OMERI02G27170, OMERI02G27180, OMERI02G27220, OMERI02G27260, OMERI02G27270, OMERI02G27320, OMERI02G27350, OMERI02G27370, OMERI02G27390, OMERI02G27430, OMERI02G27490, OMERI02G27500,
OMERI02G27510, OMERI02G27530, OMERI02G27540, OMERI02G27570, OMERI02G27600, OMERI02G27690, OMERI02G27700, OMERI02G27710, OMERI02G27730, OMERI02G27790, OMERI02G27810, OMERI02G27820, OMERI02G27830, OMERI02G27840, OMERI02G27890, OMERI02G27960, OMERI02G28000, OMERI02G28010, OMERI02G28020, OMERI02G28060, OMERI02G28120, OMERI02G28130, OMERI02G28160, OMERI02G28210, OMERI02G28260,
OMERI02G28270, OMERI02G28360, OMERI02G28390, OMERI02G28400, OMERI02G28430, OMERI02G28450, OMERI02G28460, OMERI02G28480, OMERI02G28560, OMERI02G28580, OMERI02G28590, OMERI02G28610, OMERI02G28630, OMERI02G28690, OMERI02G28700, OMERI02G28720, OMERI02G28740, OMERI02G28760, OMERI02G28830, OMERI02G28870, OMERI02G28920, OMERI02G28970, OMERI02G28980, OMERI02G28990, OMERI02G29030,
OMERI02G29100, OMERI02G29160, OMERI02G29170, OMERI02G29180, OMERI02G29190, OMERI02G29200, OMERI02G29210, OMERI02G29220, OMERI02G29280, OMERI02G29300, OMERI02G29310, OMERI02G29340, OMERI02G29370, OMERI02G29380, OMERI02G29400, OMERI02G29410, OMERI02G29420, OMERI02G29460, OMERI02G29470, OMERI02G29500, OMERI02G29530, OMERI02G29550, OMERI02G29580, OMERI02G29620, OMERI02G29650,
OMERI02G29670, OMERI02G29680, OMERI02G29710, OMERI02G29730, OMERI02G29740, OMERI02G29750, OMERI02G29780, OMERI02G29800, OMERI02G29820, OMERI02G29830, OMERI02G29850, OMERI02G29870, OMERI02G29880, OMERI02G29890, OMERI02G29940, OMERI02G29980, OMERI02G30040, OMERI02G30050, OMERI02G30150, OMERI02G30200, OMERI02G30230, OMERI02G30250, OMERI02G30260, OMERI02G30270, OMERI02G30330,
OMERI02G30420, OMERI02G30430, OMERI02G30460, OMERI02G30470, OMERI02G30480, OMERI02G30490, OMERI02G30500, OMERI02G30520, OMERI02G30580, OMERI02G30590, OMERI02G30600, OMERI02G30620, OMERI02G30660, OMERI02G30670, OMERI02G30690, OMERI02G30700, OMERI02G30710, OMERI02G30770, OMERI02G30850, OMERI02G30890, OMERI02G30910, OMERI02G30980, OMERI02G31000, OMERI02G31020, OMERI02G31080,
OMERI02G31110, OMERI02G31150, OMERI02G31170, OMERI02G31180, OMERI02G31190, OMERI02G31200, OMERI02G31210, OMERI02G31250, OMERI02G31260, OMERI02G31290, OMERI02G31300, OMERI02G31310, OMERI02G31370, OMERI02G31400, OMERI02G31430, OMERI02G31440, OMERI02G31530, OMERI02G31570, OMERI02G31670, OMERI02G31720, OMERI02G31760, OMERI02G31810, OMERI02G31820, OMERI02G31860, OMERI02G31890,
OMERI02G31910, OMERI02G31960, OMERI02G31980, OMERI02G32020, OMERI02G32030, OMERI02G32060, OMERI02G32080, OMERI02G32140, OMERI02G32200, OMERI02G32220, OMERI02G32260, OMERI02G32270, OMERI02G32290, OMERI02G32300, OMERI02G32320, OMERI02G32330, OMERI02G32340, OMERI02G32360, OMERI02G32410, OMERI02G32460, OMERI02G32500, OMERI02G32510, OMERI02G32530, OMERI02G32540, OMERI02G32590,
OMERI02G32600, OMERI02G32620, OMERI02G32700, OMERI02G32750, OMERI02G32760, OMERI02G32870, OMERI02G32880, OMERI02G32890, OMERI02G32910, OMERI02G32920, OMERI02G32930, OMERI02G32950, OMERI02G32970, OMERI02G32990, OMERI02G33000, OMERI02G33010, OMERI02G33020, OMERI02G33050, OMERI02G33060, OMERI02G33070, OMERI02G33080, OMERI02G33100, OMERI02G33120, OMERI02G33170, OMERI02G33180,
OMERI02G33200, OMERI02G33210, OMERI02G33220, OMERI02G33240, OMERI02G33270, OMERI02G33290, OMERI02G33310, OMERI02G33320, OMERI02G33370, OMERI02G33410, OMERI02G33430, OMERI02G33440, OMERI02G33450, OMERI02G33460, OMERI02G33470, OMERI02G33480, OMERI02G33510, OMERI02G33530, OMERI02G33550, OMERI02G33590, OMERI02G33600, OMERI02G33610, OMERI02G33620, OMERI02G33660, OMERI02G33690,
OMERI02G33700, OMERI02G33720, OMERI02G33750, OMERI02G33800, OMERI02G33810, OMERI02G33820, OMERI02G33870, OMERI02G33890, OMERI02G33900, OMERI02G33940, OMERI02G33960, OMERI02G33970, OMERI02G34000, OMERI02G34010, OMERI02G34090, OMERI02G34120, OMERI02G34170, OMERI02G34180, OMERI02G34190, OMERI02G34200, OMERI02G34240, OMERI02G34280, OMERI02G34290, OMERI02G34310, OMERI02G34320,
OMERI02G34360, OMERI02G34420, OMERI02G34430, OMERI02G34440, OMERI02G34470, OMERI02G34490, OMERI02G34600, OMERI02G34630, OMERI02G34640, OMERI02G34670, OMERI02G34690, OMERI02G34730, OMERI02G34790, OMERI02G34800, OMERI02G34810, OMERI02G34830, OMERI02G34860, OMERI02G34900, OMERI02G34910, OMERI02G34920, OMERI02G34930, OMERI02G34940, OMERI02G34960, OMERI02G34970, OMERI02G34980,
OMERI02G34990, OMERI02G35010, OMERI02G35040, OMERI02G35050, OMERI02G35060, OMERI02G35070, OMERI02G35130, OMERI02G35140, OMERI02G35170, OMERI02G35190, OMERI02G35230, OMERI02G35240, OMERI02G35250, OMERI02G35290, OMERI02G35300, OMERI02G35330, OMERI02G35340, OMERI02G35360, OMERI02G35370, OMERI02G35390, OMERI02G35410, OMERI02G35430, OMERI02G35460, OMERI02G35470, OMERI02G35520,
OMERI02G35540, OMERI02G35600, OMERI02G35620, OMERI02G35640, OMERI02G35670, OMERI02G35740, OMERI02G35750, OMERI02G35790, OMERI02G35810, OMERI02G35830, OMERI02G35840, OMERI02G35870, OMERI02G35880, OMERI02G35890, OMERI02G35940, OMERI02G35970, OMERI02G35980, OMERI02G35990, OMERI02G36000, OMERI02G36010, OMERI02G36030, OMERI02G36070, OMERI02G36180, OMERI02G36190, OMERI02G36210,
OMERI02G36220, OMERI02G36260, OMERI02G36270, OMERI02G36280, OMERI02G36290, OMERI02G36300, OMERI03G00030, OMERI03G00050, OMERI03G00060, OMERI03G00080, OMERI03G00090, OMERI03G00140, OMERI03G00160, OMERI03G00190, OMERI03G00200, OMERI03G00270, OMERI03G00300, OMERI03G00330, OMERI03G00380, OMERI03G00390, OMERI03G00400, OMERI03G00440, OMERI03G00450, OMERI03G00480, OMERI03G00510,
OMERI03G00520, OMERI03G00570, OMERI03G00600, OMERI03G00640, OMERI03G00650, OMERI03G00730, OMERI03G00750, OMERI03G00770, OMERI03G00780, OMERI03G00810, OMERI03G00860, OMERI03G00870, OMERI03G00880, OMERI03G00890, OMERI03G00900, OMERI03G00910, OMERI03G00920, OMERI03G00930, OMERI03G00960, OMERI03G00990, OMERI03G01010, OMERI03G01040, OMERI03G01080, OMERI03G01090, OMERI03G01120,
OMERI03G01280, OMERI03G01290, OMERI03G01380, OMERI03G01510, OMERI03G01520, OMERI03G01540, OMERI03G01590, OMERI03G01600, OMERI03G01620, OMERI03G01640, OMERI03G01690, OMERI03G01790, OMERI03G01840, OMERI03G01870, OMERI03G01950, OMERI03G01960, OMERI03G01990, OMERI03G02000, OMERI03G02010, OMERI03G02050, OMERI03G02070, OMERI03G02080, OMERI03G02190, OMERI03G02240, OMERI03G02320,
OMERI03G02380, OMERI03G02450, OMERI03G02470, OMERI03G02530, OMERI03G02600, OMERI03G02610, OMERI03G02630, OMERI03G02640, OMERI03G02650, OMERI03G02680, OMERI03G02740, OMERI03G02750, OMERI03G02820, OMERI03G02860, OMERI03G02880, OMERI03G02910, OMERI03G02930, OMERI03G02960, OMERI03G02990, OMERI03G03010, OMERI03G03050, OMERI03G03160, OMERI03G03180, OMERI03G03210, OMERI03G03250,
OMERI03G03280, OMERI03G03320, OMERI03G03330, OMERI03G03380, OMERI03G03390, OMERI03G03400, OMERI03G03410, OMERI03G03430, OMERI03G03450, OMERI03G03520, OMERI03G03530, OMERI03G03540, OMERI03G03610, OMERI03G03620, OMERI03G03690, OMERI03G03700, OMERI03G03710, OMERI03G03740, OMERI03G03780, OMERI03G03790, OMERI03G03800, OMERI03G03840, OMERI03G03890, OMERI03G04010, OMERI03G04070,
OMERI03G04080, OMERI03G04100, OMERI03G04160, OMERI03G04190, OMERI03G04200, OMERI03G04210, OMERI03G04220, OMERI03G04300, OMERI03G04310, OMERI03G04340, OMERI03G04350, OMERI03G04370, OMERI03G04400, OMERI03G04410, OMERI03G04480, OMERI03G04490, OMERI03G04540, OMERI03G04570, OMERI03G04620, OMERI03G04630, OMERI03G04640, OMERI03G04650, OMERI03G04700, OMERI03G04710, OMERI03G04760,
OMERI03G04800, OMERI03G04820, OMERI03G04860, OMERI03G04900, OMERI03G04940, OMERI03G04960, OMERI03G05000, OMERI03G05100, OMERI03G05110, OMERI03G05120, OMERI03G05240, OMERI03G05250, OMERI03G05260, OMERI03G05280, OMERI03G05290, OMERI03G05310, OMERI03G05330, OMERI03G05340, OMERI03G05360, OMERI03G05470, OMERI03G05550, OMERI03G05560, OMERI03G05600, OMERI03G05630, OMERI03G05640,
OMERI03G05650, OMERI03G05690, OMERI03G05700, OMERI03G05770, OMERI03G05780, OMERI03G05820, OMERI03G05840, OMERI03G05860, OMERI03G05920, OMERI03G06010, OMERI03G06070, OMERI03G06080, OMERI03G06100, OMERI03G06110, OMERI03G06130, OMERI03G06160, OMERI03G06170, OMERI03G06210, OMERI03G06220, OMERI03G06230, OMERI03G06270, OMERI03G06360, OMERI03G06370, OMERI03G06420, OMERI03G06460,
OMERI03G06540, OMERI03G06560, OMERI03G06590, OMERI03G06680, OMERI03G06700, OMERI03G06720, OMERI03G06750, OMERI03G06760, OMERI03G06800, OMERI03G06850, OMERI03G06860, OMERI03G06870, OMERI03G06960, OMERI03G06970, OMERI03G07030, OMERI03G07080, OMERI03G07090, OMERI03G07120, OMERI03G07150, OMERI03G07200, OMERI03G07260, OMERI03G07300, OMERI03G07310, OMERI03G07480, OMERI03G07590,
OMERI03G07610, OMERI03G07650, OMERI03G07690, OMERI03G07700, OMERI03G07790, OMERI03G07830, OMERI03G07840, OMERI03G07860, OMERI03G07950, OMERI03G07960, OMERI03G08000, OMERI03G08070, OMERI03G08090, OMERI03G08110, OMERI03G08130, OMERI03G08140, OMERI03G08160, OMERI03G08180, OMERI03G08210, OMERI03G08220, OMERI03G08230, OMERI03G08260, OMERI03G08270, OMERI03G08310, OMERI03G08320,
OMERI03G08420, OMERI03G08430, OMERI03G08470, OMERI03G08560, OMERI03G08660, OMERI03G08750, OMERI03G08820, OMERI03G08870, OMERI03G08880, OMERI03G08890, OMERI03G08930, OMERI03G09080, OMERI03G09090, OMERI03G09130, OMERI03G09170, OMERI03G09200, OMERI03G09280, OMERI03G09290, OMERI03G09320, OMERI03G09330, OMERI03G09360, OMERI03G09420, OMERI03G09430, OMERI03G09450, OMERI03G09550,
OMERI03G09570, OMERI03G09600, OMERI03G09620, OMERI03G09630, OMERI03G09640, OMERI03G09650, OMERI03G09670, OMERI03G09710, OMERI03G09720, OMERI03G09800, OMERI03G09810, OMERI03G09820, OMERI03G09890, OMERI03G09910, OMERI03G09940, OMERI03G09950, OMERI03G10010, OMERI03G10020, OMERI03G10040, OMERI03G10050, OMERI03G10150, OMERI03G10160, OMERI03G10170, OMERI03G10200, OMERI03G10220,
OMERI03G10240, OMERI03G10350, OMERI03G10430, OMERI03G10460, OMERI03G10470, OMERI03G10480, OMERI03G10490, OMERI03G10540, OMERI03G10590, OMERI03G10600, OMERI03G10610, OMERI03G10660, OMERI03G10680, OMERI03G10740, OMERI03G10770, OMERI03G10820, OMERI03G10880, OMERI03G10970, OMERI03G11000, OMERI03G11010, OMERI03G11110, OMERI03G11120, OMERI03G11160, OMERI03G11180, OMERI03G11230,
OMERI03G11270, OMERI03G11300, OMERI03G11320, OMERI03G11360, OMERI03G11380, OMERI03G11390, OMERI03G11400, OMERI03G11520, OMERI03G11540, OMERI03G11550, OMERI03G11580, OMERI03G11600, OMERI03G11640, OMERI03G11650, OMERI03G11740, OMERI03G11750, OMERI03G11770, OMERI03G11780, OMERI03G11800, OMERI03G11830, OMERI03G11860, OMERI03G11910, OMERI03G11920, OMERI03G11940, OMERI03G11970,
OMERI03G11980, OMERI03G12020, OMERI03G12050, OMERI03G12080, OMERI03G12100, OMERI03G12120, OMERI03G12150, OMERI03G12190, OMERI03G12220, OMERI03G12230, OMERI03G12380, OMERI03G12390, OMERI03G12510, OMERI03G12630, OMERI03G12640, OMERI03G12710, OMERI03G12750, OMERI03G12760, OMERI03G12800, OMERI03G12820, OMERI03G12880, OMERI03G12890, OMERI03G12900, OMERI03G12910, OMERI03G12920,
OMERI03G12930, OMERI03G12940, OMERI03G12950, OMERI03G12980, OMERI03G12990, OMERI03G13000, OMERI03G13050, OMERI03G13060, OMERI03G13080, OMERI03G13090, OMERI03G13100, OMERI03G13110, OMERI03G13120, OMERI03G13140, OMERI03G13150, OMERI03G13220, OMERI03G13270, OMERI03G13290, OMERI03G13320, OMERI03G13360, OMERI03G13380, OMERI03G13390, OMERI03G13450, OMERI03G13460, OMERI03G13470,
OMERI03G13490, OMERI03G13500, OMERI03G13510, OMERI03G13520, OMERI03G13530, OMERI03G13560, OMERI03G13590, OMERI03G13730, OMERI03G13770, OMERI03G13860, OMERI03G13940, OMERI03G13960, OMERI03G13990, OMERI03G14030, OMERI03G14080, OMERI03G14090, OMERI03G14130, OMERI03G14230, OMERI03G14280, OMERI03G14300, OMERI03G14320, OMERI03G14430, OMERI03G14450, OMERI03G14480, OMERI03G14490,
OMERI03G14510, OMERI03G14520, OMERI03G14550, OMERI03G14560, OMERI03G14610, OMERI03G14650, OMERI03G14700, OMERI03G14710, OMERI03G14720, OMERI03G14790, OMERI03G14830, OMERI03G14900, OMERI03G14910, OMERI03G15000, OMERI03G15040, OMERI03G15080, OMERI03G15100, OMERI03G15140, OMERI03G15190, OMERI03G15200, OMERI03G15230, OMERI03G15240, OMERI03G15250, OMERI03G15270, OMERI03G15280,
OMERI03G15290, OMERI03G15360, OMERI03G15490, OMERI03G15500, OMERI03G15530, OMERI03G15560, OMERI03G15600, OMERI03G15650, OMERI03G15690, OMERI03G15730, OMERI03G15790, OMERI03G15810, OMERI03G15820, OMERI03G15870, OMERI03G15910, OMERI03G15940, OMERI03G15950, OMERI03G16010, OMERI03G16020, OMERI03G16090, OMERI03G16130, OMERI03G16140, OMERI03G16170, OMERI03G16180, OMERI03G16190,
OMERI03G16220, OMERI03G16230, OMERI03G16250, OMERI03G16260, OMERI03G16280, OMERI03G16310, OMERI03G16320, OMERI03G16510, OMERI03G16540, OMERI03G16570, OMERI03G16590, OMERI03G16630, OMERI03G16650, OMERI03G16660, OMERI03G16680, OMERI03G16690, OMERI03G16700, OMERI03G16720, OMERI03G16770, OMERI03G16810, OMERI03G16840, OMERI03G16870, OMERI03G16880, OMERI03G16890, OMERI03G16920,
OMERI03G16940, OMERI03G16990, OMERI03G17070, OMERI03G17090, OMERI03G17100, OMERI03G17110, OMERI03G17120, OMERI03G17150, OMERI03G17160, OMERI03G17170, OMERI03G17230, OMERI03G17240, OMERI03G17280, OMERI03G17290, OMERI03G17310, OMERI03G17390, OMERI03G17400, OMERI03G17440, OMERI03G17460, OMERI03G17510, OMERI03G17520, OMERI03G17530, OMERI03G17540, OMERI03G17570, OMERI03G17620,
OMERI03G17630, OMERI03G17650, OMERI03G17670, OMERI03G17700, OMERI03G17720, OMERI03G17730, OMERI03G17760, OMERI03G17770, OMERI03G17790, OMERI03G17800, OMERI03G17820, OMERI03G17870, OMERI03G17910, OMERI03G17920, OMERI03G17930, OMERI03G17950, OMERI03G17990, OMERI03G18000, OMERI03G18010, OMERI03G18020, OMERI03G18030, OMERI03G18040, OMERI03G18050, OMERI03G18060, OMERI03G18090,
OMERI03G18100, OMERI03G18110, OMERI03G18130, OMERI03G18140, OMERI03G18160, OMERI03G18240, OMERI03G18250, OMERI03G18260, OMERI03G18300, OMERI03G18320, OMERI03G18330, OMERI03G18350, OMERI03G18400, OMERI03G18450, OMERI03G18500, OMERI03G18540, OMERI03G18570, OMERI03G18590, OMERI03G18610, OMERI03G18650, OMERI03G18660, OMERI03G18670, OMERI03G18710, OMERI03G18740, OMERI03G18750,
OMERI03G18760, OMERI03G18790, OMERI03G18820, OMERI03G18840, OMERI03G18850, OMERI03G18860, OMERI03G18890, OMERI03G18910, OMERI03G18950, OMERI03G18960, OMERI03G18990, OMERI03G19000, OMERI03G19040, OMERI03G19090, OMERI03G19130, OMERI03G19170, OMERI03G19180, OMERI03G19190, OMERI03G19210, OMERI03G19220, OMERI03G19230, OMERI03G19280, OMERI03G19300, OMERI03G19310, OMERI03G19340,
OMERI03G19350, OMERI03G19360, OMERI03G19390, OMERI03G19400, OMERI03G19450, OMERI03G19470, OMERI03G19480, OMERI03G19520, OMERI03G19550, OMERI03G19560, OMERI03G19570, OMERI03G19580, OMERI03G19600, OMERI03G19610, OMERI03G19620, OMERI03G19630, OMERI03G19640, OMERI03G19650, OMERI03G19660, OMERI03G19680, OMERI03G19700, OMERI03G19750, OMERI03G19860, OMERI03G19930, OMERI03G19970,
OMERI03G20040, OMERI03G20090, OMERI03G20110, OMERI03G20120, OMERI03G20130, OMERI03G20190, OMERI03G20220, OMERI03G20290, OMERI03G20310, OMERI03G20380, OMERI03G20400, OMERI03G20410, OMERI03G20430, OMERI03G20440, OMERI03G20470, OMERI03G20550, OMERI03G20560, OMERI03G20690, OMERI03G20730, OMERI03G20750, OMERI03G20790, OMERI03G20850, OMERI03G20860, OMERI03G20880, OMERI03G20900,
OMERI03G20910, OMERI03G20930, OMERI03G20940, OMERI03G20960, OMERI03G21000, OMERI03G21010, OMERI03G21020, OMERI03G21030, OMERI03G21060, OMERI03G21120, OMERI03G21240, OMERI03G21250, OMERI03G21270, OMERI03G21290, OMERI03G21310, OMERI03G21450, OMERI03G21460, OMERI03G21470, OMERI03G21510, OMERI03G21570, OMERI03G21580, OMERI03G21760, OMERI03G21770, OMERI03G21850, OMERI03G21870,
OMERI03G21920, OMERI03G21930, OMERI03G21980, OMERI03G22040, OMERI03G22070, OMERI03G22090, OMERI03G22100, OMERI03G22180, OMERI03G22190, OMERI03G22250, OMERI03G22270, OMERI03G22290, OMERI03G22320, OMERI03G22340, OMERI03G22350, OMERI03G22370, OMERI03G22380, OMERI03G22390, OMERI03G22410, OMERI03G22460, OMERI03G22470, OMERI03G22500, OMERI03G22510, OMERI03G22530, OMERI03G22540,
OMERI03G22560, OMERI03G22570, OMERI03G22580, OMERI03G22590, OMERI03G22600, OMERI03G22610, OMERI03G22690, OMERI03G22740, OMERI03G22750, OMERI03G22760, OMERI03G22770, OMERI03G22790, OMERI03G22800, OMERI03G22820, OMERI03G22860, OMERI03G22870, OMERI03G22880, OMERI03G22900, OMERI03G22920, OMERI03G22960, OMERI03G22980, OMERI03G23010, OMERI03G23040, OMERI03G23060, OMERI03G23070,
OMERI03G23130, OMERI03G23150, OMERI03G23190, OMERI03G23220, OMERI03G23280, OMERI03G23290, OMERI03G23320, OMERI03G23350, OMERI03G23370, OMERI03G23390, OMERI03G23410, OMERI03G23500, OMERI03G23510, OMERI03G23530, OMERI03G23540, OMERI03G23620, OMERI03G23640, OMERI03G23690, OMERI03G23700, OMERI03G23710, OMERI03G23770, OMERI03G23790, OMERI03G23930, OMERI03G23950, OMERI03G24110,
OMERI03G24130, OMERI03G24170, OMERI03G24240, OMERI03G24270, OMERI03G24310, OMERI03G24320, OMERI03G24340, OMERI03G24350, OMERI03G24400, OMERI03G24410, OMERI03G24430, OMERI03G24440, OMERI03G24510, OMERI03G24540, OMERI03G24550, OMERI03G24590, OMERI03G24620, OMERI03G24640, OMERI03G24670, OMERI03G24710, OMERI03G24740, OMERI03G24800, OMERI03G24850, OMERI03G24860, OMERI03G24950,
OMERI03G24960, OMERI03G24990, OMERI03G25000, OMERI03G25020, OMERI03G25030, OMERI03G25050, OMERI03G25060, OMERI03G25070, OMERI03G25100, OMERI03G25120, OMERI03G25130, OMERI03G25140, OMERI03G25240, OMERI03G25300, OMERI03G25360, OMERI03G25370, OMERI03G25390, OMERI03G25400, OMERI03G25460, OMERI03G25470, OMERI03G25540, OMERI03G25550, OMERI03G25560, OMERI03G25600, OMERI03G25610,
OMERI03G25690, OMERI03G25710, OMERI03G25720, OMERI03G25730, OMERI03G25740, OMERI03G25830, OMERI03G25850, OMERI03G25860, OMERI03G25910, OMERI03G26050, OMERI03G26060, OMERI03G26070, OMERI03G26080, OMERI03G26100, OMERI03G26170, OMERI03G26190, OMERI03G26200, OMERI03G26220, OMERI03G26240, OMERI03G26250, OMERI03G26260, OMERI03G26290, OMERI03G26340, OMERI03G26370, OMERI03G26490,
OMERI03G26500, OMERI03G26530, OMERI03G26550, OMERI03G26560, OMERI03G26580, OMERI03G26610, OMERI03G26630, OMERI03G26650, OMERI03G26670, OMERI03G26700, OMERI03G26730, OMERI03G26750, OMERI03G26760, OMERI03G26890, OMERI03G26930, OMERI03G26940, OMERI03G26950, OMERI03G26960, OMERI03G26980, OMERI03G27010, OMERI03G27020, OMERI03G27060, OMERI03G27070, OMERI03G27080, OMERI03G27100,
OMERI03G27130, OMERI03G27150, OMERI03G27160, OMERI03G27190, OMERI03G27210, OMERI03G27260, OMERI03G27270, OMERI03G27280, OMERI03G27290, OMERI03G27300, OMERI03G27370, OMERI03G27390, OMERI03G27410, OMERI03G27420, OMERI03G27440, OMERI03G27470, OMERI03G27480, OMERI03G27490, OMERI03G27530, OMERI03G27550, OMERI03G27580, OMERI03G27600, OMERI03G27620, OMERI03G27690, OMERI03G27700,
OMERI03G27710, OMERI03G27720, OMERI03G27750, OMERI03G27780, OMERI03G27790, OMERI03G27820, OMERI03G27850, OMERI03G27910, OMERI03G27970, OMERI03G27980, OMERI03G28020, OMERI03G28040, OMERI03G28110, OMERI03G28140, OMERI03G28180, OMERI03G28260, OMERI03G28270, OMERI03G28290, OMERI03G28300, OMERI03G28320, OMERI03G28330, OMERI03G28340, OMERI03G28400, OMERI03G28410, OMERI03G28420,
OMERI03G28440, OMERI03G28460, OMERI03G28490, OMERI03G28520, OMERI03G28530, OMERI03G28590, OMERI03G28600, OMERI03G28610, OMERI03G28640, OMERI03G28650, OMERI03G28660, OMERI03G28720, OMERI03G28750, OMERI03G28820, OMERI03G28830, OMERI03G28870, OMERI03G28920, OMERI03G28950, OMERI03G28970, OMERI03G28980, OMERI03G28990, OMERI03G29000, OMERI03G29030, OMERI03G29040, OMERI03G29080,
OMERI03G29090, OMERI03G29100, OMERI03G29130, OMERI03G29150, OMERI03G29220, OMERI03G29250, OMERI03G29270, OMERI03G29290, OMERI03G29310, OMERI03G29330, OMERI03G29380, OMERI03G29410, OMERI03G29420, OMERI03G29430, OMERI03G29510, OMERI03G29520, OMERI03G29550, OMERI03G29560, OMERI03G29570, OMERI03G29580, OMERI03G29620, OMERI03G29650, OMERI03G29660, OMERI03G29720, OMERI03G29730,
OMERI03G29770, OMERI03G29810, OMERI03G29820, OMERI03G29850, OMERI03G29860, OMERI03G29890, OMERI03G29930, OMERI03G29960, OMERI03G29970, OMERI03G29980, OMERI03G30100, OMERI03G30120, OMERI03G30140, OMERI03G30180, OMERI03G30190, OMERI03G30220, OMERI03G30230, OMERI03G30240, OMERI03G30270, OMERI03G30280, OMERI03G30290, OMERI03G30300, OMERI03G30360, OMERI03G30380, OMERI03G30410,
OMERI03G30480, OMERI03G30520, OMERI03G30540, OMERI03G30560, OMERI03G30570, OMERI03G30580, OMERI03G30600, OMERI03G30630, OMERI03G30650, OMERI03G30660, OMERI03G30670, OMERI03G30700, OMERI03G30710, OMERI03G30740, OMERI03G30750, OMERI03G30800, OMERI03G30820, OMERI03G30840, OMERI03G30850, OMERI03G30880, OMERI03G30890, OMERI03G30910, OMERI03G30930, OMERI03G30950, OMERI03G30960,
OMERI03G30980, OMERI03G31000, OMERI03G31010, OMERI03G31030, OMERI03G31060, OMERI03G31080, OMERI03G31140, OMERI03G31180, OMERI03G31210, OMERI03G31220, OMERI03G31250, OMERI03G31260, OMERI03G31310, OMERI03G31350, OMERI03G31360, OMERI03G31380, OMERI03G31420, OMERI03G31430, OMERI03G31440, OMERI03G31450, OMERI03G31470, OMERI03G31480, OMERI03G31510, OMERI03G31550, OMERI03G31560,
OMERI03G31580, OMERI03G31610, OMERI03G31620, OMERI03G31710, OMERI03G31720, OMERI03G31730, OMERI03G31740, OMERI03G31760, OMERI03G31780, OMERI03G31820, OMERI03G31840, OMERI03G31890, OMERI03G31900, OMERI03G31990, OMERI03G32000, OMERI03G32090, OMERI03G32150, OMERI03G32170, OMERI03G32180, OMERI03G32250, OMERI03G32350, OMERI03G32360, OMERI03G32390, OMERI03G32410, OMERI03G32420,
OMERI03G32460, OMERI03G32560, OMERI03G32600, OMERI03G32660, OMERI03G32690, OMERI03G32720, OMERI03G32730, OMERI03G32770, OMERI03G32800, OMERI03G32830, OMERI03G32840, OMERI03G32850, OMERI03G32870, OMERI03G32900, OMERI03G32910, OMERI03G32920, OMERI03G32930, OMERI03G32950, OMERI03G32980, OMERI03G32990, OMERI03G33000, OMERI03G33010, OMERI03G33040, OMERI03G33100, OMERI03G33110,
OMERI03G33160, OMERI03G33170, OMERI03G33180, OMERI03G33190, OMERI03G33210, OMERI03G33270, OMERI03G33280, OMERI03G33290, OMERI03G33330, OMERI03G33340, OMERI03G33400, OMERI03G33430, OMERI03G33460, OMERI03G33500, OMERI03G33520, OMERI03G33610, OMERI03G33650, OMERI03G33680, OMERI03G33750, OMERI03G33780, OMERI03G33790, OMERI03G33810, OMERI03G33830, OMERI03G33840, OMERI03G33850,
OMERI03G33860, OMERI03G33870, OMERI03G33880, OMERI03G33930, OMERI03G33960, OMERI03G33980, OMERI03G34010, OMERI03G34030, OMERI03G34050, OMERI03G34080, OMERI03G34130, OMERI03G34140, OMERI03G34150, OMERI03G34160, OMERI03G34200, OMERI03G34210, OMERI03G34250, OMERI03G34260, OMERI03G34270, OMERI03G34330, OMERI03G34340, OMERI03G34350, OMERI03G34390, OMERI03G34400, OMERI03G34410,
OMERI03G34460, OMERI03G34470, OMERI03G34480, OMERI03G34520, OMERI03G34540, OMERI03G34560, OMERI03G34600, OMERI03G34610, OMERI03G34620, OMERI03G34630, OMERI03G34640, OMERI03G34670, OMERI03G34700, OMERI03G34710, OMERI03G34720, OMERI03G34780, OMERI03G34790, OMERI03G34890, OMERI03G34900, OMERI03G34930, OMERI03G34940, OMERI03G34960, OMERI03G34970, OMERI03G35010, OMERI03G35040,
OMERI03G35060, OMERI03G35070, OMERI03G35080, OMERI03G35130, OMERI03G35140, OMERI03G35150, OMERI03G35180, OMERI03G35210, OMERI03G35220, OMERI03G35250, OMERI03G35260, OMERI03G35270, OMERI03G35280, OMERI03G35310, OMERI03G35340, OMERI03G35360, OMERI03G35390, OMERI03G35410, OMERI03G35430, OMERI03G35500, OMERI03G35510, OMERI03G35520, OMERI03G35550, OMERI03G35560, OMERI03G35600,
OMERI03G35660, OMERI03G35670, OMERI03G35680, OMERI03G35700, OMERI03G35760, OMERI03G35780, OMERI03G35790, OMERI03G35800, OMERI03G35810, OMERI03G35860, OMERI03G35870, OMERI03G35900, OMERI03G35940, OMERI03G35990, OMERI03G36020, OMERI03G36030, OMERI03G36050, OMERI03G36110, OMERI03G36140, OMERI03G36200, OMERI03G36230, OMERI03G36270, OMERI03G36280, OMERI03G36350, OMERI03G36380,
OMERI03G36450, OMERI03G36530, OMERI03G36560, OMERI03G36800, OMERI03G36820, OMERI03G36850, OMERI03G36890, OMERI03G36960, OMERI03G36970, OMERI03G36980, OMERI03G36990, OMERI03G37010, OMERI03G37020, OMERI03G37030, OMERI03G37080, OMERI03G37110, OMERI03G37160, OMERI03G37180, OMERI03G37210, OMERI03G37240, OMERI03G37310, OMERI03G37320, OMERI03G37340, OMERI03G37350, OMERI03G37380,
OMERI03G37450, OMERI03G37480, OMERI03G37510, OMERI03G37520, OMERI03G37530, OMERI03G37540, OMERI03G37560, OMERI03G37570, OMERI03G37580, OMERI03G37590, OMERI03G37620, OMERI03G37640, OMERI03G37670, OMERI03G37690, OMERI03G37710, OMERI03G37750, OMERI03G37810, OMERI03G37820, OMERI03G37830, OMERI03G37860, OMERI03G37870, OMERI03G37880, OMERI03G37890, OMERI03G37900, OMERI03G37920,
OMERI03G37960, OMERI03G38010, OMERI03G38040, OMERI03G38050, OMERI03G38130, OMERI03G38140, OMERI03G38150, OMERI03G38160, OMERI03G38200, OMERI03G38310, OMERI03G38320, OMERI03G38340, OMERI04G00010, OMERI04G00020, OMERI04G00040, OMERI04G00090, OMERI04G00100, OMERI04G00140, OMERI04G00160, OMERI04G00270, OMERI04G00280, OMERI04G00310, OMERI04G00410, OMERI04G00420, OMERI04G00460,
OMERI04G00480, OMERI04G00500, OMERI04G00540, OMERI04G00600, OMERI04G00620, OMERI04G00710, OMERI04G00750, OMERI04G00810, OMERI04G00850, OMERI04G00890, OMERI04G00900, OMERI04G00960, OMERI04G01040, OMERI04G01050, OMERI04G01120, OMERI04G01150, OMERI04G01190, OMERI04G01220, OMERI04G01250, OMERI04G01280, OMERI04G01290, OMERI04G01300, OMERI04G01330, OMERI04G01340, OMERI04G01400,
OMERI04G01410, OMERI04G01430, OMERI04G01510, OMERI04G01520, OMERI04G01550, OMERI04G01620, OMERI04G01720, OMERI04G01770, OMERI04G01780, OMERI04G01790, OMERI04G02030, OMERI04G02090, OMERI04G02100, OMERI04G02110, OMERI04G02130, OMERI04G02140, OMERI04G02150, OMERI04G02160, OMERI04G02190, OMERI04G02230, OMERI04G02250, OMERI04G02310, OMERI04G02340, OMERI04G02350, OMERI04G02370,
OMERI04G02390, OMERI04G02430, OMERI04G02440, OMERI04G02500, OMERI04G02510, OMERI04G02580, OMERI04G02660, OMERI04G02690, OMERI04G02700, OMERI04G02730, OMERI04G02740, OMERI04G02770, OMERI04G02780, OMERI04G02810, OMERI04G02840, OMERI04G02850, OMERI04G02860, OMERI04G02930, OMERI04G02940, OMERI04G02980, OMERI04G03010, OMERI04G03040, OMERI04G03060, OMERI04G03080, OMERI04G03100
